Pathway: Quorum sensing - Rhizobium rhododendri
KEGG pathway rrho02024
Organism: Rhizobium rhododendri (Prokaryotes > Bacteria > Alphaproteobacteria > Rhizobium)
Genes are placed on KEGG's reference pathway by orthology. The organism may not use every step.
Class: Cellular Processes > Cellular community - prokaryotes

Quorum sensing (QS) is a regulatory system that allows bacteria to share information about cell density and adjust gene expression accordingly. All QS bacteria produce and release chemical signal molecules called autoinducers (AIs) that increase in concentration as a function of cell density. The most commonly studied AIs belong to one of the following three categories: acylated homoserine lactones, also referred to as AI-1, used by Gram-negative bacteria; peptide signals, used by Gram-positive bacteria; and AI-2, used by both Gram-negative and Gram-positive bacteria. QS can be divided into at least 4 steps: production of AIs by the bacterial cell; release of AIs, either actively or passively, into the surrounding environment; recognition of AIs by specific receptors; and leading to changes in gene regulation once they exceed a threshold concentration. The processes controlled by QS include virulence, competence, conjugation, antibiotic production, motility, sporulation, and biofilm formation.

Interactions and regulation (reference wiring, genes placed by orthology):
- Key: -> activation, -| inhibition, => induced expression, =| repressed expression, --- binding, -+- dissociation, ..> indirect effect, -/- lost interaction, ... state change.
- PR018_26770 [bjaI] is linked to PR018_26745 [bjaR1] via N-(4-Coumaroyl)-L-homoserine lactone
- PR018_26745 [bjaR1] => PR018_26770 [bjaI]
- PR018_26745 [bjaR1] => PR018_14600 [rhiA]/PR018_26765 [rhiA]; PR018_26760 [rhiB]; PR018_26755 [rhiC]

Genes:
- hfq (PR018_06225): RNA chaperone Hfq [K03666]
- PR018_22915: glycosyltransferase family 2 protein [K12990; EC 2.4.1.-]
- PR018_05220: 3-deoxy-7-phosphoheptulonate synthase [K01626; EC 2.5.1.54]
- PR018_07680: 3-deoxy-7-phosphoheptulonate synthase class II [K01626; EC 2.5.1.54]
- PR018_08640: PhzF family phenazine biosynthesis protein [K06998; EC 5.3.3.17]
- PR018_24105: response regulator transcription factor [K07667]
- PR018_15095: LuxR family transcriptional regulator [K07782]
- PR018_18335: LuxR family transcriptional regulator [K07782]
- PR018_26770: acyl-homoserine-lactone synthase [K18096; EC 2.3.1.228, 2.3.1.229, 2.3.1.-]
- PR018_26745: LuxR family transcriptional regulator [K18098]
- PR018_26540: TrbG/VirB9 family P-type conjugative transfer protein [K20532]
- PR018_14600: protein rhiA [K20268]
- PR018_26765: protein rhiA [K20268]
- PR018_26760: phage tail protein [K20269]
- PR018_26755: protein rhiC [K20270]
- PR018_09300: ABC transporter substrate-binding protein [K02055]
- PR018_11035: PotD/PotF family extracellular solute-binding protein [K02055]
- PR018_16380: ABC transporter substrate-binding protein [K02055]
- PR018_19110: extracellular solute-binding protein [K02055]
- PR018_20700: extracellular solute-binding protein [K02055]
- PR018_21220: extracellular solute-binding protein [K02055]
- PR018_21795: extracellular solute-binding protein [K02055]
- PR018_24470: ABC transporter substrate-binding protein [K02055]
- PR018_09310: ABC transporter permease subunit [K02053]
- PR018_11025: ABC transporter permease [K02053]
- PR018_16370: ABC transporter permease [K02053]
- PR018_20710: ABC transporter permease [K02053]
- PR018_21210: ABC transporter permease subunit [K02053]
- PR018_21805: ABC transporter permease subunit [K02053]
- PR018_24460: ABC transporter permease subunit [K02053]
- PR018_09305: ABC transporter permease subunit [K02054]
- PR018_11030: ABC transporter permease [K02054]
- PR018_16375: ABC transporter permease [K02054]
- PR018_20705: ABC transporter permease [K02054]
- PR018_24235: ABC transporter permease [K02054]
- PR018_24465: ABC transporter permease subunit [K02054]
- PR018_09315: ABC transporter ATP-binding protein [K02052]
- PR018_11040: ABC transporter ATP-binding protein [K02052]
- PR018_16365: ABC transporter ATP-binding protein [K02052]
- PR018_20695: ABC transporter ATP-binding protein [K02052]
- PR018_21205: ABC transporter ATP-binding protein [K02052]
- PR018_24230: ABC transporter ATP-binding protein [K02052]
- PR018_06880: branched-chain amino acid transport system substrate-binding protein [K01999]
- PR018_07280: branched-chain amino acid transport system substrate-binding protein [K01999]
- PR018_10875: branched-chain amino acid transport system substrate-binding protein [K01999]
- PR018_12815: branched-chain amino acid transport system substrate-binding protein [K01999]
- PR018_19275: branched-chain amino acid transport system substrate-binding protein [K01999]
- PR018_19750: branched-chain amino acid transport system substrate-binding protein [K01999]
- PR018_04190: branched-chain amino acid transport system permease protein [K01997]
- PR018_06870: branched-chain amino acid transport system permease protein [K01997]
- PR018_10900: branched-chain amino acid transport system permease protein [K01997]
- PR018_12855: branched-chain amino acid transport system permease protein [K01997]
- PR018_19285: branched-chain amino acid transport system permease protein [K01997]
- PR018_06875: branched-chain amino acid transport system permease protein [K01998]
- livM (PR018_10895): high-affinity branched-chain amino acid ABC transporter permease LivM [K01998]
- PR018_12860: branched-chain amino acid transport system permease protein [K01998]
- PR018_19280: branched-chain amino acid transport system permease protein [K01998]
- PR018_06860: branched-chain amino acid transport system ATP-binding protein [K01995]
- PR018_10890: branched-chain amino acid transport system ATP-binding protein [K01995]
- PR018_12845: branched-chain amino acid transport system ATP-binding protein [K01995]
- PR018_19290: branched-chain amino acid transport system ATP-binding protein [K01995]
- PR018_06865: branched-chain amino acid transport system ATP-binding protein [K01996]
- PR018_10885: branched-chain amino acid transport system ATP-binding protein [K01996]
- PR018_12850: branched-chain amino acid transport system ATP-binding protein [K01996]
- PR018_19270: branched-chain amino acid transport system ATP-binding protein [K01996]
- PR018_00535: long-chain-fatty-acid--CoA ligase [K01897; EC 6.2.1.3]
- PR018_16030: Fur family transcriptional regulator [K09823]
- ribD (PR018_04425): bifunctional diaminohydroxyphosphoribosylaminopyrimidine deaminase/5-amino-6-(5-phosphoribosylamino)uracil reductase RibD [K11752; EC 3.5.4.26, 1.1.1.193]
- PR018_10240: oligopeptide transport system substrate-binding protein [K15580]
- PR018_10245: oligopeptide transport system permease protein [K15581]
- PR018_10250: oligopeptide transport system permease protein [K15582]
- PR018_10255: oligopeptide transport system ATP-binding protein [K15583]
- PR018_10260: oligopeptide transport system ATP-binding protein [K10823]
- PR018_06390: extracellular solute-binding protein [K02035]
- PR018_15215: ABC transporter substrate-binding protein [K02035]
- PR018_16625: ABC transporter substrate-binding protein [K02035]
- PR018_17655: ABC transporter substrate-binding protein [K02035]
- PR018_17970: peptide ABC transporter substrate-binding protein [K02035]
- PR018_18175: ABC transporter substrate-binding protein [K02035]
- PR018_18360: ABC transporter substrate-binding protein [K02035]
- PR018_18630: ABC transporter substrate-binding protein [K02035]
- PR018_19330: TIGR04028 family ABC transporter substrate-binding protein [K02035]
- PR018_19730: ABC transporter substrate-binding protein [K02035]
- PR018_19765: ABC transporter substrate-binding protein [K02035]
- PR018_21435: ABC transporter substrate-binding protein [K02035]
- PR018_21565: ABC transporter substrate-binding protein [K02035]
- PR018_23825: ABC transporter substrate-binding protein [K02035]
- PR018_24070: ABC transporter substrate-binding protein [K02035]
- PR018_26950: ABC transporter substrate-binding protein [K02035]
- PR018_27465: ABC transporter substrate-binding protein [K02035]
- PR018_27925: ABC transporter substrate-binding protein [K02035]
- PR018_24970: ABC transporter substrate-binding protein [K02035]
- PR018_25850: ABC transporter substrate-binding protein [K02035]
- PR018_15210: ABC transporter permease [K02033]
- PR018_16630: ABC transporter permease [K02033]
- PR018_17650: ABC transporter permease [K02033]
- PR018_17965: ABC transporter permease [K02033]
- PR018_18170: ABC transporter permease [K02033]
- PR018_18345: ABC transporter permease [K02033]
- PR018_19335: ABC transporter permease [K02033]
- PR018_19735: ABC transporter permease [K02033]
- PR018_19770: ABC transporter permease [K02033]
- PR018_21015: ABC transporter permease [K02033]
- PR018_21560: ABC transporter permease [K02033]
- PR018_23830: ABC transporter permease [K02033]
- PR018_24075: ABC transporter permease [K02033]
- PR018_26935: ABC transporter permease [K02033]
- PR018_27460: ABC transporter permease [K02033]
- PR018_27930: ABC transporter permease [K02033]
- PR018_24965: ABC transporter permease [K02033]
- PR018_25820: ABC transporter permease [K02033]
- PR018_21440: ABC transporter permease [K02033]
- PR018_15205: ABC transporter permease [K02034]
- PR018_16635: ABC transporter permease [K02034]
- PR018_17645: ABC transporter permease [K02034]
- PR018_17960: ABC transporter permease [K02034]
- PR018_18165: ABC transporter permease [K02034]
- PR018_18350: ABC transporter permease [K02034]
- PR018_19340: ABC transporter permease [K02034]
- PR018_19740: ABC transporter permease [K02034]
- PR018_19775: ABC transporter permease [K02034]
- PR018_21020: ABC transporter permease [K02034]
- PR018_21445: ABC transporter permease [K02034]
- PR018_21555: ABC transporter permease [K02034]
- PR018_23835: ABC transporter permease [K02034]
- PR018_24080: ABC transporter permease [K02034]
- PR018_26930: ABC transporter permease [K02034]
- PR018_27455: ABC transporter permease [K02034]
- PR018_27935: ABC transporter permease [K02034]
- PR018_24960: ABC transporter permease [K02034]
- PR018_25815: ABC transporter permease [K02034]
- PR018_15200: ABC transporter ATP-binding protein [K02031]
- PR018_16640: ABC transporter ATP-binding protein [K02031]
- PR018_17660: ABC transporter ATP-binding protein [K02031, K02032]
- PR018_17990: ABC transporter ATP-binding protein [K02031, K02032]
- PR018_18355: ABC transporter ATP-binding protein [K02031, K02032]
- PR018_19345: ABC transporter ATP-binding protein [K02031, K02032]
- PR018_19725: ABC transporter ATP-binding protein [K02031, K02032]
- PR018_19780: ABC transporter ATP-binding protein [K02031, K02032]
- PR018_21030: ABC transporter ATP-binding protein [K02031]
- PR018_21450: ABC transporter ATP-binding protein [K02031]
- PR018_21550: ABC transporter ATP-binding protein [K02031, K02032]
- PR018_23840: ABC transporter ATP-binding protein [K02031, K02032]
- PR018_24095: ABC transporter ATP-binding protein [K02031, K02032]
- PR018_26945: ABC transporter ATP-binding protein [K02031]
- PR018_27940: ABC transporter ATP-binding protein [K02031, K02032]
- PR018_24955: ABC transporter ATP-binding protein [K02031]
- PR018_25810: ABC transporter ATP-binding protein [K02031, K02032]
- PR018_15195: ABC transporter ATP-binding protein [K02032]
- PR018_16645: ATP-binding cassette domain-containing protein [K02032]
- PR018_21025: ATP-binding cassette domain-containing protein [K02032]
- PR018_21455: ATP-binding cassette domain-containing protein [K02032]
- PR018_26940: ABC transporter ATP-binding protein [K02032]
- PR018_24950: ABC transporter ATP-binding protein [K02032]
- PR018_27010: tagatose-bisphosphate aldolase [K01635; EC 4.1.2.40]
- yidC (PR018_00390): membrane protein insertase YidC [K03217]
- secD (PR018_00915): protein translocase subunit SecD [K12257]
- secDF (PR018_08080): protein translocase subunit SecDF [K12257]
- secE (PR018_05435): preprotein translocase subunit SecE [K03073]
- secG (PR018_06545): preprotein translocase subunit SecG [K03075]
- secY (PR018_05610): preprotein translocase subunit SecY [K03076]
- yajC (PR018_08085): preprotein translocase subunit YajC [K03210]
- secA (PR018_13785): preprotein translocase subunit SecA [K03070; EC 7.4.2.8]
- ftsY (PR018_14665): signal recognition particle-docking protein FtsY [K03110]
- secB (PR018_15650): protein-export chaperone SecB [K03071]
- ffh (PR018_14685): signal recognition particle protein [K03106; EC 3.6.5.4]

Compounds on the reference map, across all species:
Oxygen; Orthophosphate; Sulfate; Succinate semialdehyde; 4-Aminobutanoate; L-Noradrenaline; L-Adrenaline; L-Fucose; N-Butyryl-L-homoserine lactone; N-(3-Oxooctanoyl)homoserine lactone; N-Heptanoylhomoserine lactone; N-(3-Hydroxy-7-cis-tetradecenoyl)homoserine lactone; 2-Heptyl-3-hydroxy-quinolone; AI-2; 3',5'-Cyclic diGMP; CAI-1; N-Acyl-L-homoserine lactone; cis-11-Methyl-2-dodecenoic acid; 2-Heptyl-4(1H)-quinolone; N-(4-Coumaroyl)-L-homoserine lactone; (4S)-4-Hydroxy-5-phosphooxypentane-2,3-dione; N-(3-Hydroxybutanoyl)-L-homoserine lactone; N-Hexanoyl-L-homoserine lactone; N-(3-Oxohexanoyl)-L-homoserine lactone; N-Octanoyl-L-homoserine lactone; N-3-Hydroxyoctanoyl-L-homoserine lactone; N-3-Oxo-dodecanoyl-L-homoserine lactone; cis-2-Dodecenoic acid; AIP-1; CSP; CSP; Blp; SHP2; SHP3; cCF10; iCF10; cAD1; iAD1; ComX pheromone; PhrA pentapeptide; PhrC pentapeptide; PhrE pentapeptide; PhrF pentapeptide; PhrG pentapeptide; PhrH pentapeptide; PhrK pentapeptide; NprX peptide; PapR peptide; AIP-2; AIP-3; AIP-4; AgrD peptide; AgrD1 peptide; GBAP; R-THMF

Related pathways:
- Flagellar assembly
